Hexose metabolism in Sunxiuqinia elliptica

Class: Carbohydrate metabolism. Proteins placed by automatic annotation (unreviewed entries).

Member: aldose 1-epimerase (EC 5.1.3.3). Genes: SAMN05216283_108145 (A0A1I2JDK0), SAMN05216283_12020 (A0A1I2MK86)
  alpha-D-glucose = beta-D-glucose [RHEA:10264]
